Pathway: Purine metabolism - Candidatus Methylomirabilis oxygeniifera
KEGG pathway mox00230
Organism: Candidatus Methylomirabilis oxygeniifera (Prokaryotes > Bacteria > Bacteria incertae sedis > Methylomirabilis)
Genes are placed on KEGG's reference pathway by orthology. The organism may not use every step.
Class: Metabolism > Nucleotide metabolism

[Guanine ribonucleotide biosynthesis, IMP => GDP,GTP (module M00050, complete in this genome)]
1. IMP => Xanthosine 5'-phosphate. IMP + NAD+ + H2O <=> Xanthosine 5'-phosphate + NADH + H+ (R01130, EC 1.1.1.205). Catalysed by IMP dehydrogenase: guaB (DAMO_2848).
2. Xanthosine 5'-phosphate => GMP. ATP + Xanthosine 5'-phosphate + Ammonia <=> AMP + Diphosphate + GMP (R01230, EC 6.3.5.2). Catalysed by GMP synthase (glutamine-hydrolysing): guaA (DAMO_2850). Alternatively: ATP + Xanthosine 5'-phosphate + L-Glutamine + H2O <=> AMP + Diphosphate + GMP + L-Glutamate (R01231, EC 6.3.5.2). Catalysed by GMP synthase (glutamine-hydrolysing): guaA.
3. GMP <=> GDP. ATP + GMP <=> ADP + GDP (R00332, EC 2.7.4.8). Catalysed by guanylate kinase: gmk (DAMO_2578).
4. GDP <=> GTP. ATP + GDP <=> ADP + GTP (R00330, EC 2.7.4.6). Catalysed by nucleoside-diphosphate kinase: ndk (DAMO_1441).

[Adenine ribonucleotide biosynthesis, IMP => ADP,ATP (module M00049, complete in this genome)]
1. IMP => N6-(1,2-Dicarboxyethyl)-AMP. GTP + IMP + L-Aspartate <=> GDP + Orthophosphate + N6-(1,2-Dicarboxyethyl)-AMP (R01135, EC 6.3.4.4). Catalysed by adenylosuccinate synthase: purA (DAMO_3102).
2. N6-(1,2-Dicarboxyethyl)-AMP => AMP. N6-(1,2-Dicarboxyethyl)-AMP <=> Fumarate + AMP (R01083, EC 4.3.2.2). Catalysed by adenylosuccinate lyase: purB (DAMO_0583).
3. AMP <=> ADP. ATP + AMP <=> 2 ADP (R00127, EC 2.7.4.3). Catalysed by adenylate kinase: adk (DAMO_0560).
4. ADP <=> ATP. ATP + NDP <=> ADP + Nucleoside triphosphate (R00331, EC 2.7.4.6). Catalysed by nucleoside-diphosphate kinase: ndk.

[De novo purine biosynthesis, PRPP + glutamine => IMP (module M00048, partly present)]
1. 5-Phospho-alpha-D-ribose 1-diphosphate + L-Glutamine => 5-Phosphoribosylamine. 5-Phosphoribosylamine + Diphosphate + L-Glutamate <=> L-Glutamine + 5-Phospho-alpha-D-ribose 1-diphosphate + H2O (R01072, EC 2.4.2.14). Catalysed by amidophosphoribosyltransferase: purF (DAMO_1501).
2. 5-Phosphoribosylamine => 5'-Phosphoribosylglycinamide. ATP + 5-Phosphoribosylamine + Glycine <=> ADP + Orthophosphate + 5'-Phosphoribosylglycinamide (R04144, EC 6.3.4.13). Catalysed by phosphoribosylamine---glycine ligase: purD (DAMO_1630).
3. 5'-Phosphoribosylglycinamide => 5'-Phosphoribosyl-N-formylglycinamide. 10-Formyltetrahydrofolate + 5'-Phosphoribosylglycinamide <=> Tetrahydrofolate + 5'-Phosphoribosyl-N-formylglycinamide (R04325, EC 2.1.2.2). Catalysed by phosphoribosylglycinamide formyltransferase 1: purN (DAMO_1628).
4. 5'-Phosphoribosyl-N-formylglycinamide => 2-(Formamido)-N1-(5'-phosphoribosyl)acetamidine. ATP + 5'-Phosphoribosyl-N-formylglycinamide + L-Glutamine + H2O <=> ADP + Orthophosphate + 2-(Formamido)-N1-(5'-phosphoribosyl)acetamidine + L-Glutamate (R04463, EC 6.3.5.3). Catalysed by phosphoribosylformylglycinamidine synthase subunit PurS: purS (DAMO_0584); phosphoribosylformylglycinamidine synthase subunit PurQ / glutaminase: purQ (DAMO_0585); phosphoribosylformylglycinamidine synthase subunit PurL: purL (DAMO_0586).
5. 2-(Formamido)-N1-(5'-phosphoribosyl)acetamidine => Aminoimidazole ribotide. ATP + 2-(Formamido)-N1-(5'-phosphoribosyl)acetamidine <=> ADP + Orthophosphate + Aminoimidazole ribotide (R04208, EC 6.3.3.1). Catalysed by phosphoribosylformylglycinamidine cyclo-ligase: purM (DAMO_2544).
6. Aminoimidazole ribotide => 5-Carboxyamino-1-(5-phospho-D-ribosyl)imidazole. Reaction R07404. No gene is listed for this step.
7. 5-Carboxyamino-1-(5-phospho-D-ribosyl)imidazole <=> 1-(5-Phospho-D-ribosyl)-5-amino-4-imidazolecarboxylate (R07405, EC 5.4.99.18). Catalysed by 5-(carboxyamino)imidazole ribonucleotide mutase: purE (DAMO_1631).
8. 1-(5-Phospho-D-ribosyl)-5-amino-4-imidazolecarboxylate <=> 1-(5'-Phosphoribosyl)-5-amino-4-(N-succinocarboxamide)-imidazole. ATP + 1-(5-Phospho-D-ribosyl)-5-amino-4-imidazolecarboxylate + L-Aspartate <=> ADP + Orthophosphate + 1-(5'-Phosphoribosyl)-5-amino-4-(N-succinocarboxamide)-imidazole (R04591, EC 6.3.2.6). Catalysed by phosphoribosylaminoimidazole-succinocarboxamide synthase: DAMO_0862.
9. 1-(5'-Phosphoribosyl)-5-amino-4-(N-succinocarboxamide)-imidazole <=> 1-(5'-Phosphoribosyl)-5-amino-4-imidazolecarboxamide. 1-(5'-Phosphoribosyl)-5-amino-4-(N-succinocarboxamide)-imidazole <=> Fumarate + 1-(5'-Phosphoribosyl)-5-amino-4-imidazolecarboxamide (R04559, EC 4.3.2.2). Catalysed by adenylosuccinate lyase: purB.
10. 1-(5'-Phosphoribosyl)-5-amino-4-imidazolecarboxamide => 1-(5'-Phosphoribosyl)-5-formamido-4-imidazolecarboxamide. 10-Formyltetrahydrofolate + 1-(5'-Phosphoribosyl)-5-amino-4-imidazolecarboxamide <=> Tetrahydrofolate + 1-(5'-Phosphoribosyl)-5-formamido-4-imidazolecarboxamide (R04560, EC 2.1.2.3). Catalysed by phosphoribosylaminoimidazolecarboxamide formyltransferase / IMP cyclohydrolase: purH (DAMO_1629).
11. 1-(5'-Phosphoribosyl)-5-formamido-4-imidazolecarboxamide <=> IMP. IMP + H2O <=> 1-(5'-Phosphoribosyl)-5-formamido-4-imidazolecarboxamide (R01127, EC 3.5.4.10). Catalysed by phosphoribosylaminoimidazolecarboxamide formyltransferase / IMP cyclohydrolase: purH.

[Deoxyribonucleotide biosynthesis, ADP/GDP/CDP/UDP => dATP/dGTP/dCTP/dUTP (module M00053, partly present)]
1. ADP => dADP. dADP + Thioredoxin disulfide + H2O <=> Thioredoxin + ADP (R02017, EC 1.17.4.1). Catalysed by ribonucleoside-diphosphate reductase alpha chain: DAMO_1179.
2. dADP <=> dATP. ATP + dADP <=> ADP + dATP (R01137, EC 2.7.4.6). Catalysed by nucleoside-diphosphate kinase: ndk.
3. New starting compound: GDP => dGDP. dGDP + Thioredoxin disulfide + H2O <=> GDP + Thioredoxin (R02019, EC 1.17.4.1). Catalysed by ribonucleoside-diphosphate reductase alpha chain: DAMO_1179.
4. dGDP <=> dGTP. ATP + dGDP <=> ADP + dGTP (R01857, EC 2.7.4.6). Catalysed by nucleoside-diphosphate kinase: ndk.
5. New starting compound: CDP => dCDP. dCDP + Thioredoxin disulfide + H2O <=> Thioredoxin + CDP (R02024, EC 1.17.4.1). Catalysed by ribonucleoside-diphosphate reductase alpha chain: DAMO_1179.
6. dCDP => dCTP. ATP + dCDP <=> ADP + dCTP (R02326, EC 2.7.4.6). Catalysed by nucleoside-diphosphate kinase: ndk.
7. New starting compound: UDP => dUDP. dUDP + Thioredoxin disulfide + H2O <=> Thioredoxin + UDP (R02018, EC 1.17.4.1). Catalysed by ribonucleoside-diphosphate reductase alpha chain: DAMO_1179.
8. dUDP => dUTP. ATP + dUDP <=> ADP + dUTP (R02331, EC 2.7.4.6). Catalysed by nucleoside-diphosphate kinase: ndk.

[Adenine ribonucleotide degradation, AMP => Urate (module M00958, partly present)]
1. AMP => IMP. Reaction R00181. No gene is listed for this step.
2. IMP => Inosine. IMP + H2O <=> Inosine + Orthophosphate (R01126, EC 3.1.3.5). Catalysed by 5'/3'-nucleotidase: surE (DAMO_1380).
3. From the substrate of step 1: AMP => Adenosine. AMP + H2O <=> Adenosine + Orthophosphate (R00183, EC 3.1.3.5). Catalysed by 5'/3'-nucleotidase: surE.
4. Adenosine => Inosine. Adenosine + H2O <=> Inosine + Ammonia (R01560, EC 3.5.4.4). Catalysed by purine-nucleoside/S-methyl-5'-thioadenosine phosphorylase / adenosine deaminase: DAMO_3021.
5. Inosine <=> Hypoxanthine. Inosine + Orthophosphate <=> Hypoxanthine + alpha-D-Ribose 1-phosphate (R01863, EC 2.4.2.1). Catalysed by purine-nucleoside/S-methyl-5'-thioadenosine phosphorylase / adenosine deaminase: DAMO_3021.
6. Hypoxanthine => Xanthine. Reaction R01768 or R01769. No gene is listed for this step.
7. Xanthine => Urate. Reaction R02103 or R02107. No gene is listed for this step.

[Guanine ribonucleotide degradation, GMP => Urate (module M00959, partly present)]
1. GMP => Guanosine. GMP + H2O <=> Guanosine + Orthophosphate (R01227, EC 3.1.3.5). Catalysed by 5'/3'-nucleotidase: surE.
2. Guanosine <=> Guanine. Guanosine + Orthophosphate <=> Guanine + alpha-D-Ribose 1-phosphate (R02147, EC 2.4.2.1). Catalysed by purine-nucleoside/S-methyl-5'-thioadenosine phosphorylase / adenosine deaminase: DAMO_3021.
3. Guanine => Xanthine. Guanine + H2O <=> Xanthine + Ammonia (R01676, EC 3.5.4.3). Catalysed by guanine deaminase: DAMO_2637.
4. Xanthine => Urate. Reaction R02103 or R02107. No gene is listed for this step.

[Further reactions]
- D-Ribose 5-phosphate => 5-Phospho-alpha-D-ribose 1-diphosphate. ATP + D-Ribose 5-phosphate <=> AMP + 5-Phospho-alpha-D-ribose 1-diphosphate (R01049, EC 2.7.6.1). Catalysed by ribose-phosphate pyrophosphokinase: prs (DAMO_0507).
- 1-(5'-Phosphoribosyl)-5-amino-4-imidazolecarboxamide <=> 5-Amino-4-imidazolecarboxyamide. 1-(5'-Phosphoribosyl)-5-amino-4-imidazolecarboxamide + Diphosphate <=> 5-Amino-4-imidazolecarboxyamide + 5-Phospho-alpha-D-ribose 1-diphosphate (R04378, EC 2.4.2.7). Catalysed by adenine phosphoribosyltransferase: apt (DAMO_1377).
- Adenine => Hypoxanthine. Adenine + H2O <=> Hypoxanthine + Ammonia (R01244, EC 3.5.4.2). Catalysed by adenine deaminase: add (DAMO_3027).
- Hypoxanthine => IMP. IMP + Diphosphate <=> Hypoxanthine + 5-Phospho-alpha-D-ribose 1-diphosphate (R01132, EC 2.4.2.8). Catalysed by hypoxanthine phosphoribosyltransferase: hpt (DAMO_1386), hprT (DAMO_2814).
- dAMP <=> dADP. ATP + dAMP <=> ADP + dADP (R01547, EC 2.7.4.3). Catalysed by adenylate kinase: adk.
- dAMP <=> Deoxyadenosine. dAMP + H2O <=> Deoxyadenosine + Orthophosphate (R02088, EC 3.1.3.5). Catalysed by 5'/3'-nucleotidase: surE.
- AMP <=> Adenine. AMP + Diphosphate <=> Adenine + 5-Phospho-alpha-D-ribose 1-diphosphate (R00190, EC 2.4.2.7). Catalysed by adenine phosphoribosyltransferase: apt.
- Adenosine <=> Adenine. Adenosine + Orthophosphate <=> Adenine + alpha-D-Ribose 1-phosphate (R01561, EC 2.4.2.1). Catalysed by purine-nucleoside/S-methyl-5'-thioadenosine phosphorylase / adenosine deaminase: DAMO_3021.
- Xanthine => Xanthosine 5'-phosphate. Xanthosine 5'-phosphate + Diphosphate <=> Xanthine + 5-Phospho-alpha-D-ribose 1-diphosphate (R02142, EC 2.4.2.8). Catalysed by hypoxanthine phosphoribosyltransferase: hpt, hprT.
- Xanthosine 5'-phosphate => Xanthosine. Xanthosine 5'-phosphate + H2O <=> Xanthosine + Orthophosphate (R02719, EC 3.1.3.5). Catalysed by 5'/3'-nucleotidase: surE.
- ADP => P1,P4-Bis(5'-adenosyl)tetraphosphate. ADP + ATP <=> Orthophosphate + P1,P4-Bis(5'-adenosyl)tetraphosphate (R00126, EC 2.7.7.53). Catalysed by ATP adenylyltransferase: DAMO_1374.
- P1,P4-Bis(5'-adenosyl)tetraphosphate => ATP. P1,P4-Bis(5'-adenosyl)tetraphosphate + H2O <=> ATP + AMP (R00184, EC 3.6.1.17). Catalysed by bis(5'-nucleosidyl)-tetraphosphatase: Nudt (DAMO_2802).
- ATP => AMP. ATP + H2O <=> AMP + Diphosphate (R00087, EC 3.6.1.9). Catalysed by nucleoside triphosphate diphosphatase: DAMO_0447.
- ATP => 3',5'-Cyclic AMP. ATP <=> 3',5'-Cyclic AMP + Diphosphate (R00089, EC 4.6.1.1). Catalysed by adenylate cyclase, class 2: DAMO_2935.
- 3',5'-Cyclic AMP => AMP. 3',5'-Cyclic AMP + H2O <=> AMP (R00191, EC 3.1.4.53). Catalysed by 3',5'-cyclic-AMP phosphodiesterase: DAMO_1663.
- Guanine => GMP. GMP + Diphosphate <=> Guanine + 5-Phospho-alpha-D-ribose 1-diphosphate (R01229, EC 2.4.2.8). Catalysed by hypoxanthine phosphoribosyltransferase: hpt, hprT.
- dGTP => dGMP. dGTP + H2O <=> dGMP + Diphosphate (R01855, EC 3.6.1.-). Catalysed by XTP/dITP diphosphohydrolase: DAMO_1833.
- dGMP <=> Deoxyguanosine. dGMP + H2O <=> Deoxyguanosine + Orthophosphate (R01968, EC 3.1.3.5). Catalysed by 5'/3'-nucleotidase: surE.
- dGMP <=> dGDP. ATP + dGMP <=> ADP + dGDP (R02090, EC 2.7.4.8). Catalysed by guanylate kinase: gmk.
- N6-Succino-2-amino-2'-deoxyadenylate => dZMP. N6-Succino-2-amino-2'-deoxyadenylate <=> dZMP + Fumarate (R12851, EC 4.3.2.2). Catalysed by adenylosuccinate lyase: purB.
- dZMP => dZDP. dZMP + ATP <=> dZDP + ADP (R12852, EC 2.7.4.8). Catalysed by guanylate kinase: gmk.
- dZDP => dZTP. dZDP + ATP <=> dZTP + ADP (R12853, EC 2.7.4.6). Catalysed by nucleoside-diphosphate kinase: ndk.
- GTP => GMP. GTP + H2O <=> GMP + Diphosphate (R00426, EC 3.6.1.9). Catalysed by nucleoside triphosphate diphosphatase: DAMO_0447.
- GTP => Guanosine 3'-diphosphate 5'-triphosphate. ATP + GTP <=> AMP + Guanosine 3'-diphosphate 5'-triphosphate (R00429, EC 2.7.6.5). Catalysed by GTP diphosphokinase / guanosine-3',5'-bis(diphosphate) 3'-diphosphatase: relA (DAMO_1392); GTP pyrophosphokinase: DAMO_2071.
- Guanosine 3'-diphosphate 5'-triphosphate <=> Guanosine 3',5'-bis(diphosphate). Guanosine 3'-diphosphate 5'-triphosphate + H2O <=> Guanosine 3',5'-bis(diphosphate) + Orthophosphate (R03409, EC 3.6.1.11, 3.6.1.40). Catalysed by exopolyphosphatase / guanosine-5'-triphosphate,3'-diphosphate pyrophosphatase: DAMO_2335.
- Guanosine 3',5'-bis(diphosphate) <=> GDP. Guanosine 3',5'-bis(diphosphate) + H2O <=> GDP + Diphosphate (R00336, EC 3.1.7.2). Catalysed by GTP diphosphokinase / guanosine-3',5'-bis(diphosphate) 3'-diphosphatase: relA.
- GTP => 3',5'-Cyclic GMP. GTP <=> 3',5'-Cyclic GMP + Diphosphate (R00434, EC 4.6.1.1). Catalysed by adenylate cyclase, class 2: DAMO_2935.
- GTP => P1,P4-Bis(5'-guanosyl) tetraphosphate. P1,P4-Bis(5'-guanosyl) tetraphosphate + H2O <=> GTP + GMP (R01232, EC 3.6.1.17). Catalysed by bis(5'-nucleosidyl)-tetraphosphatase: Nudt.
- IDP <=> ITP. ATP + IDP <=> ADP + ITP (R00722, EC 2.7.4.6). Catalysed by nucleoside-diphosphate kinase: ndk.
- ITP => IMP. ITP + H2O <=> IMP + Diphosphate (R00720, EC 3.6.1.66). Catalysed by XTP/dITP diphosphohydrolase: DAMO_1833; nucleoside triphosphate diphosphatase: DAMO_0447.
- ADP-ribose => D-Ribose 5-phosphate. ADP-ribose + H2O <=> AMP + D-Ribose 5-phosphate (R01054, EC 3.6.1.13, 3.6.1.-). Catalysed by ADP-ribose diphosphatase: DAMO_0610, DAMO_3125.
- alpha-D-Ribose 1-phosphate <=> D-Ribose 5-phosphate (R01057, EC 5.4.2.2). Catalysed by phosphoglucomutase: DAMO_1547.
- P1,P4-Bis(5'-xanthosyl) tetraphosphate => XTP. P1,P4-Bis(5'-xanthosyl) tetraphosphate + H2O <=> XTP + Xanthosine 5'-phosphate (R02805, EC 3.6.1.17). Catalysed by bis(5'-nucleosidyl)-tetraphosphatase: Nudt.
- XTP => Xanthosine 5'-phosphate. XTP + H2O <=> Xanthosine 5'-phosphate + Diphosphate (R02720, EC 3.6.1.66). Catalysed by XTP/dITP diphosphohydrolase: DAMO_1833.
- dIDP <=> dITP. ATP + dIDP <=> ADP + dITP (R03530, EC 2.7.4.6). Catalysed by nucleoside-diphosphate kinase: ndk.
- dITP => 2'-Deoxyinosine 5'-phosphate. dITP + H2O <=> 2'-Deoxyinosine 5'-phosphate + Diphosphate (R03531, EC 3.6.1.66). Catalysed by XTP/dITP diphosphohydrolase: DAMO_1833.
- 2',3'-Cyclic AMP => 3'-AMP. 2',3'-Cyclic AMP + H2O <=> 3'-AMP (R03537, EC 3.1.4.16). Catalysed by 2',3'-cyclic-nucleotide 2'-phosphodiesterase: DAMO_1853.
- 3'-AMP => Adenosine. 3'-AMP + H2O <=> Adenosine + Orthophosphate (R01562, EC 3.1.3.6). Catalysed by 5'/3'-nucleotidase: surE.
- 2',3'-Cyclic GMP => Guanosine 3'-phosphate. 2',3'-Cyclic GMP + H2O <=> Guanosine 3'-phosphate (R05135, EC 3.1.4.16). Catalysed by 2',3'-cyclic-nucleotide 2'-phosphodiesterase: DAMO_1853.
- Guanosine 3'-phosphate => Guanosine. Guanosine 3'-phosphate + H2O <=> Guanosine + Orthophosphate (R02148, EC 3.1.3.6). Catalysed by 5'/3'-nucleotidase: surE.
- Sulfate => Adenylyl sulfate. ATP + Sulfate <=> Diphosphate + Adenylyl sulfate (R00529, EC 2.7.7.4). Catalysed by sulfate adenylyltransferase: sat (DAMO_1035).
- Adenylyl sulfate => 3'-Phosphoadenylyl sulfate. ATP + Adenylyl sulfate <=> ADP + 3'-Phosphoadenylyl sulfate (R00509, EC 2.7.1.25). Catalysed by adenylylsulfate kinase: DAMO_0927, DAMO_0985.
- Adenylyl sulfate => P1,P4-Bis(5'-adenosyl)tetraphosphate. Adenylyl sulfate + ATP <=> Sulfate + P1,P4-Bis(5'-adenosyl)tetraphosphate (R01618, EC 2.7.7.53). Catalysed by ATP adenylyltransferase: DAMO_1374.

[Compounds on the reference map, across all species]
ATP; ADP; CO2; Ammonia; AMP; GDP; Glycine; DNA; GTP; RNA; Glyoxylate; 3'-Phosphoadenylyl sulfate; Adenosine 3',5'-bisphosphate; Sulfate; L-Glutamine; ITP; Urea; IDP; D-Ribose 5-phosphate; 5-Phospho-alpha-D-ribose 1-diphosphate; IMP; dATP; GMP; Adenine; Carbamoyl phosphate; dADP; Oxalate; Adenosine; Adenylyl sulfate; Guanine; Hypoxanthine; dGTP; HCO3-; Inosine; ADP-ribose; Deoxyguanosine; dAMP; dGDP; dGMP; Urate; Xanthine; Guanosine; Allantoate; Deoxyadenosine; 3',5'-Cyclic AMP; (S)-Ureidoglycolate; alpha-D-Ribose 1-phosphate; Xanthosine 5'-phosphate; XTP; Oxalureate; 3',5'-Cyclic GMP; Guanosine 3',5'-bis(diphosphate); P1,P4-Bis(5'-adenosyl)tetraphosphate; P1,P4-Bis(5'-guanosyl) tetraphosphate; dIDP; dITP; 3'-AMP; Oxamate; Xanthosine; (S)-Ureidoglycine; (R)(-)-Allantoin; (S)-Allantoin; 2',3'-Cyclic AMP; N-Formiminoglycine; 5-Phosphoribosylamine; Aminoimidazole ribotide; Adenosine tetraphosphate; Inosine 5'-tetraphosphate; N6-(1,2-Dicarboxyethyl)-AMP; 5'-Phosphoribosylglycinamide; 5-Amino-4-imidazolecarboxyamide; 5'-Phosphoribosyl-N-formylglycinamide; P1,P4-Bis(5'-xanthosyl) tetraphosphate; Guanosine 3'-diphosphate 5'-triphosphate; 2-(Formamido)-N1-(5'-phosphoribosyl)acetamidine; 1-(5'-Phosphoribosyl)-5-amino-4-imidazolecarboxamide; 1-(5'-Phosphoribosyl)-5-formamido-4-imidazolecarboxamide; 1-(5-Phospho-D-ribosyl)-5-amino-4-imidazolecarboxylate; 1-(5'-Phosphoribosyl)-5-amino-4-(N-succinocarboxamide)-imidazole; 5-Aminoimidazole; Deoxyinosine; Urate-3-ribonucleoside; 5-Ureido-4-imidazole carboxylate; 5-Amino-4-imidazole carboxylate; Acetyl adenylate; Guanosine 3'-phosphate; 2',3'-Cyclic GMP; Imidazolone; 2'-Deoxyinosine 5'-phosphate; P1,P3-Bis(5'-adenosyl) triphosphate; 5'-Benzoylphosphoadenosine; 5'-Butyrylphosphoinosine; 5-Hydroxyisourate; 5-Hydroxy-2-oxo-4-ureido-2,5-dihydro-1H-imidazole-5-carboxylate; 5-Carboxyamino-1-(5-phospho-D-ribosyl)imidazole; N6-Succino-2-amino-2'-deoxyadenylate; dZMP; dZDP; dZTP; 8-Hydroxyadenine; 2,8-Dihydroxyadenine

[Modules complete in this genome]
- Adenine ribonucleotide biosynthesis, IMP => ADP,ATP (M00049)
- Guanine ribonucleotide biosynthesis, IMP => GDP,GTP (M00050)
- PRPP biosynthesis, ribose-5P => PRPP (M00005)

[Related pathways]
- Pentose phosphate pathway; Arginine biosynthesis; Alanine, aspartate and glutamate metabolism; Glycine, serine and threonine metabolism; Histidine metabolism; Glyoxylate and dicarboxylate metabolism; Thiamine metabolism; Riboflavin metabolism; Folate biosynthesis
